Protein biosynthesis > translation initiation > Pre-Initiation Complex (PIC) module > eIF3 mRNA-to-PIC binding complex > component eIF3k
Capsicum annuum, MapMan bin assignment (PLAZA 5.0)

Identifier: 17.4.1.3.11
Parent bin: Protein biosynthesis > translation initiation > Pre-Initiation Complex (PIC) module > eIF3 mRNA-to-PIC binding complex

Genes assigned to this bin (1):
- CAN.G54.13
